Pathway: alpha-Linolenic acid metabolism - Kwoniella shivajii
KEGG pathway ksh00592
Organism: Kwoniella shivajii (Eukaryotes > Fungi > Basidiomycetes > Tremellomycetes)
Projected from a reference pathway through KEGG orthologs, so not all of it need apply to this organism.
Class: Metabolism > Lipid metabolism

Reactions
- OPC8-CoA => trans-2-Enoyl-OPC8-CoA. OPC8-CoA + FAD <=> trans-2-Enoyl-OPC8-CoA + FADH2 (R07888, EC 1.3.3.6). Catalysed by acyl-CoA oxidase: IL334_005738 (87957868).
- 3-Oxo-OPC8-CoA => OPC6-CoA. OPC6-CoA + Acetyl-CoA <=> CoA + 3-Oxo-OPC8-CoA (R07891, EC 2.3.1.16). Catalysed by acetyl-CoA acyltransferase 1: IL334_000135 (87952266).
- OPC6-CoA => trans-2-Enoyl-OPC6-CoA. OPC6-CoA + FAD <=> trans-2-Enoyl-OPC6-CoA + FADH2 (R07892, EC 1.3.3.6). Catalysed by acyl-CoA oxidase: IL334_005738.
- 3-Oxo-OPC6-CoA => OPC4-CoA. OPC4-CoA + Acetyl-CoA <=> CoA + 3-Oxo-OPC6-CoA (R07895, EC 2.3.1.16). Catalysed by acetyl-CoA acyltransferase 1: IL334_000135.
- OPC4-CoA => trans-2-Enoyl-OPC4-CoA. OPC4-CoA + FAD <=> trans-2-Enoyl-OPC4-CoA + FADH2 (R07896, EC 1.3.3.6). Catalysed by acyl-CoA oxidase: IL334_005738.
- 3-Oxo-OPC4-CoA => (+)-7-Isojasmonic acid CoA. (+)-7-Isojasmonic acid CoA + Acetyl-CoA <=> CoA + 3-Oxo-OPC4-CoA (R07899, EC 2.3.1.16). Catalysed by acetyl-CoA acyltransferase 1: IL334_000135.
